Glutathione metabolism in Salmonirosea aquatica

Class: Sulfur metabolism. Proteins placed by automatic annotation (unreviewed entries).

Member: gamma-glutamyltransferase (EC 2.3.2.2); glutathione gamma-glutamate hydrolase (EC 3.4.19.13). Genes: ggt (GBK04_20120, A0A7C9FSR2)
  an N-terminal (5-L-glutamyl)-[peptide] + an alpha-amino acid = 5-L-glutamyl amino acid + an N-terminal L-alpha-aminoacyl-[peptide] [RHEA:23904]
  an S-substituted glutathione + H2O = an S-substituted L-cysteinylglycine + L-glutamate [RHEA:59468]
  glutathione + H2O = L-cysteinylglycine + L-glutamate [RHEA:28807]
